One subsystem of EMBL GEMs Pseudorhodoplanes sinuspersici RIPI110, a genome-scale metabolic model of Pseudorhodoplanes sinuspersici RIPI110: 54 reactions and 39 genes.
The model file names no subsystems; reactions are grouped by the subsystem or pathway that their identifiers have in BiGG, VMH, KEGG or MetaCyc, so a group may be only a fragment of its pathway.

1. Acyl-CoA dehydrogenase (butanoyl-CoA), EC 1.3.99.3
   Butanoyl-CoA + FAD <-> Crotonoyl-CoA + FADH2  (cytosol)
   Genes: WP_086085981.1 or WP_086087773.1 or WP_086089939.1 or WP_086090797.1

2. 3-hydroxyacyl-CoA dehydratase (3-hydroxybutanoyl-CoA), EC 4.2.1.55
   (S)-3-Hydroxybutanoyl-CoA <-> Crotonoyl-CoA + H2O  (cytosol)
   Genes: WP_086087187.1 or WP_086087622.1 or WP_086087737.1 or WP_086087772.1 or WP_086088038.1 or WP_086088045.1 or WP_086088178.1 or WP_086090455.1 or WP_086090607.1 or WP_086091485.1 or WP_086091591.1

3. Acyl-CoA dehydrogenase (hexanoyl-CoA), EC 1.3.99.3
   FAD + Hexanoyl-CoA (n-C6:0CoA) <-> FADH2 + Trans-Hex-2-enoyl-CoA  (cytosol)
   Genes: WP_086085981.1 or WP_086087773.1 or WP_086089939.1 or WP_086090797.1

4. 3-hydroxyacyl-CoA dehydratase (3-hydroxyhexanoyl-CoA), EC 4.2.1.74
   (S)-3-Hydroxyhexanoyl-CoA <-> H2O + Trans-Hex-2-enoyl-CoA  (cytosol)
   Genes: WP_086087622.1 or WP_086087737.1 or WP_086087772.1 or WP_086088038.1 or WP_086088045.1 or WP_086088178.1 or WP_086088993.1 or WP_086090455.1 or WP_086090607.1 or WP_086091591.1

5. Acyl-CoA dehydrogenase (octanoyl-CoA), EC 1.3.99.3
   FAD + Octanoyl-CoA (n-C8:0CoA) <-> FADH2 + Trans-Oct-2-enoyl-CoA  (cytosol)
   Genes: WP_086085981.1 or WP_086087773.1 or WP_086089939.1 or WP_086090797.1

6. 3-hydroxyacyl-CoA dehydratase (3-hydroxyoctanoyl-CoA), EC 4.2.1.74
   (S)-3-Hydroxyoctanoyl-CoA <-> H2O + Trans-Oct-2-enoyl-CoA  (cytosol)
   Genes: WP_086087622.1 or WP_086087737.1 or WP_086087772.1 or WP_086088038.1 or WP_086088045.1 or WP_086088178.1 or WP_086088993.1 or WP_086090455.1 or WP_086090607.1 or WP_086091591.1

7. Acyl-CoA dehydrogenase (dodecanoyl-CoA), EC 1.3.99.3
   Dodecanoyl-CoA (n-C12:0CoA) + FAD -> Trans-Dodec-2-enoyl-CoA + FADH2  (cytosol)
   Genes: WP_086085981.1 or WP_086087773.1 or WP_086089939.1 or WP_086090797.1

8. 3-hydroxyacyl-CoA dehydratase (3-hydroxydodecanoyl-CoA), EC 4.2.1.74
   (S)-3-Hydroxydodecanoyl-CoA <-> Trans-Dodec-2-enoyl-CoA + H2O  (cytosol)
   Genes: WP_086087622.1 or WP_086087737.1 or WP_086087772.1 or WP_086088038.1 or WP_086088045.1 or WP_086088178.1 or WP_086090455.1 or WP_086090607.1 or WP_086091591.1

9. Acyl-CoA dehydrogenase (tetradecanoyl-CoA), EC 1.3.99.3
   FAD + Tetradecanoyl-CoA (n-C14:0CoA) <-> FADH2 + Trans-Tetradec-2-enoyl-CoA  (cytosol)
   Genes: WP_086085981.1 or WP_086087773.1 or WP_086089939.1 or WP_086090797.1

10. 3-cis-2-trans-enoyl-CoA isomerase, EC 5.3.3.8
   Tetradecenoyl-CoA (n-C14:1CoA) <-> Trans-Tetradec-2-enoyl-CoA  (cytosol)
   Genes: WP_086086897.1 or WP_086087772.1 or WP_086088038.1 or WP_086088045.1 or WP_086088178.1 or WP_086090455.1 or WP_086090607.1 or WP_086091591.1

11. 3-hydroxyacyl-CoA dehydratase (3-hydroxytetradecanoyl-CoA), EC 4.2.1.74
   (S)-3-Hydroxytetradecanoyl-CoA <-> H2O + Trans-Tetradec-2-enoyl-CoA  (cytosol)
   Genes: WP_086087622.1 or WP_086087737.1 or WP_086087772.1 or WP_086088038.1 or WP_086088045.1 or WP_086088178.1 or WP_086088993.1 or WP_086090455.1 or WP_086090607.1 or WP_086091591.1

12. Acyl-CoA dehydrogenase (octadecanoyl-CoA)
   FAD + Stearoyl-CoA (n-C18:0CoA) <-> FADH2 + Trans-Octadec-2-enoyl-CoA  (cytosol)
   Genes: WP_086085981.1 or WP_086087773.1 or WP_086089939.1 or WP_086090797.1

13. 3-cis-2-trans-enoyl-CoA isomerase, EC 5.3.3.8
   Octadecenoyl-CoA (n-C18:1CoA) <-> Trans-Octadec-2-enoyl-CoA  (cytosol)
   Genes: WP_086086897.1 or WP_086087772.1 or WP_086088038.1 or WP_086088045.1 or WP_086088178.1 or WP_086090455.1 or WP_086090607.1 or WP_086091591.1

14. 3-hydroxyacyl-CoA dehydratase (3-hydroxyoctadecanoyl-CoA), EC 4.2.1.134
   (S)-3-Hydroxyoctadecanoyl-CoA <-> H2O + Trans-Octadec-2-enoyl-CoA  (cytosol)
   Genes: WP_086087737.1 or WP_086087772.1 or WP_086088038.1 or WP_086088045.1 or WP_086088178.1 or WP_086090455.1 or WP_086090607.1 or WP_086091591.1

15. 3-cis-2-trans-enoyl-CoA isomerase, EC 5.3.3.8
   Hexadecenoyl-CoA (n-C16:1CoA) <-> Trans-Hexadec-2-enoyl-CoA  (cytosol)
   Genes: WP_086086897.1 or WP_086087772.1 or WP_086088038.1 or WP_086088045.1 or WP_086088178.1 or WP_086090455.1 or WP_086090607.1 or WP_086091591.1

16. Acyl-CoA dehydrogenase (hexadecanoyl-CoA), EC 1.3.99.3
   FAD + Palmitoyl-CoA (n-C16:0CoA) <-> FADH2 + Trans-Hexadec-2-enoyl-CoA  (cytosol)
   Genes: WP_086085981.1 or WP_086087773.1 or WP_086089939.1 or WP_086090797.1

17. 3-hydroxyacyl-CoA dehydratase (3-hydroxyhexadecanoyl-CoA), EC 4.2.1.74
   (S)-3-Hydroxyhexadecanoyl-CoA <-> H2O + Trans-Hexadec-2-enoyl-CoA  (cytosol)
   Genes: WP_086087622.1 or WP_086087737.1 or WP_086087772.1 or WP_086088038.1 or WP_086088045.1 or WP_086088178.1 or WP_086088993.1 or WP_086090455.1 or WP_086090607.1 or WP_086091591.1

18. Acetyl-CoA C-acetyltransferase, EC 2.3.1.9
   2 Acetyl-CoA <-> Acetoacetyl-CoA + CoA  (cytosol)
   Genes: WP_086087033.1 or WP_086087136.1 or WP_086091159.1 or WP_086091327.1

19. 3-hydroxyacyl-CoA dehydrogenase (acetoacetyl-CoA), EC 1.1.1.35
   Acetoacetyl-CoA + H+ + NADH <-> (S)-3-Hydroxybutanoyl-CoA + NAD+  (cytosol)
   Genes: WP_086087737.1 or WP_086088619.1 or WP_086088986.1 or WP_086091359.1

20. 3-hydroxyacyl-CoA dehydrogenase (acetoacetyl-CoA), EC 1.1.1.35
   (S)-3-Hydroxybutanoyl-CoA + NAD+ -> Acetoacetyl-CoA + H+ + NADH  (cytosol)
   Genes: WP_086086897.1 or WP_086087137.1 or WP_086087737.1 or WP_086091485.1

21. 3-ketoacyl-CoA thiolase, EC 2.3.1.9
   Acetoacetyl-CoA + CoA -> 2 Acetyl-CoA  (cytosol)
   Genes: WP_086090624.1

22. Acetyl-CoA C-acyltransferase (butanoyl-CoA) (r), EC 2.3.1.9
   Acetyl-CoA + Butanoyl-CoA <-> 3-Oxohexanoyl-CoA + CoA  (cytosol)
   Genes: WP_086087033.1 or WP_086087136.1

23. 3-hydroxyacyl-CoA dehydrogenase (3-oxohexanoyl-CoA), EC 1.1.1.35
   3-Oxohexanoyl-CoA + H+ + NADH <-> (S)-3-Hydroxyhexanoyl-CoA + NAD+  (cytosol)
   Genes: WP_086087737.1 or WP_086088619.1 or WP_086088986.1 or WP_086091359.1

24. 3-hydroxyacyl-CoA dehydrogenase (3-oxohexanoyl-CoA), EC 1.1.1.35
   (S)-3-Hydroxyhexanoyl-CoA + NAD+ -> 3-Oxohexanoyl-CoA + H+ + NADH  (cytosol)
   Genes: WP_086086897.1 or WP_086087137.1 or WP_086087737.1

25. Acetyl-CoA C-acyltransferase (hexanoyl-CoA) (r), EC 2.3.1.9
   Acetyl-CoA + Hexanoyl-CoA (n-C6:0CoA) <-> 3-Oxooctanoyl-CoA + CoA  (cytosol)
   Genes: WP_086087033.1 or WP_086087136.1

26. 3-hydroxyacyl-CoA dehydrogenase (3-oxooctanoyl-CoA), EC 1.1.1.35
   3-Oxooctanoyl-CoA + H+ + NADH <-> (S)-3-Hydroxyoctanoyl-CoA + NAD+  (cytosol)
   Genes: WP_086087737.1 or WP_086088619.1 or WP_086088986.1 or WP_086091359.1

27. 3-hydroxyacyl-CoA dehydrogenase (3-oxooctanoyl-CoA), EC 1.1.1.35
   (S)-3-Hydroxyoctanoyl-CoA + NAD+ -> 3-Oxooctanoyl-CoA + H+ + NADH  (cytosol)
   Genes: WP_086086897.1 or WP_086087137.1 or WP_086087737.1

28. Acetyl-CoA C-acyltransferase (octanoyl-CoA) (r), EC 2.3.1.9
   Acetyl-CoA + Octanoyl-CoA (n-C8:0CoA) <-> 3-Oxodecanoyl-CoA + CoA  (cytosol)
   Genes: WP_086087033.1 or WP_086087136.1

29. 3-hydroxyacyl-CoA dehydrogenase (3-oxodecanoyl-CoA), EC 1.1.1.35
   3-Oxodecanoyl-CoA + H+ + NADH <-> (S)-3-Hydroxydecanoyl-CoA + NAD+  (cytosol)
   Genes: WP_086087737.1 or WP_086088619.1 or WP_086088986.1 or WP_086091359.1

30. 3-hydroxyacyl-CoA dehydratase (3-hydroxydecanoyl-CoA), EC 4.2.1.74
   (S)-3-Hydroxydecanoyl-CoA <-> Trans-Dec-2-enoyl-CoA + H2O  (cytosol)
   Genes: WP_086087622.1 or WP_086087737.1 or WP_086087772.1 or WP_086088038.1 or WP_086088045.1 or WP_086088178.1 or WP_086088993.1 or WP_086090455.1 or WP_086090607.1 or WP_086091591.1

31. Acyl-CoA dehydrogenase (decanoyl-CoA), EC 1.3.99.3
   Decanoyl-CoA (n-C10:0CoA) + FAD <-> Trans-Dec-2-enoyl-CoA + FADH2  (cytosol)
   Genes: WP_086085981.1 or WP_086087773.1 or WP_086089939.1 or WP_086090797.1

32. 3-hydroxyacyl-CoA dehydrogenase (3-oxodecanoyl-CoA), EC 1.1.1.35
   (S)-3-Hydroxydecanoyl-CoA + NAD+ -> 3-Oxodecanoyl-CoA + H+ + NADH  (cytosol)
   Genes: WP_086086897.1 or WP_086087137.1 or WP_086087737.1

33. Acetyl-CoA C-acyltransferase (dodecanoyl-CoA) (r), EC 2.3.1.9
   Acetyl-CoA + Dodecanoyl-CoA (n-C12:0CoA) <-> 3-Oxotetradecanoyl-CoA + CoA  (cytosol)
   Genes: WP_086087033.1 or WP_086087136.1

34. 3-hydroxyacyl-CoA dehydrogenase (3-oxotetradecanoyl-CoA), EC 1.1.1.35
   3-Oxotetradecanoyl-CoA + H+ + NADH <-> (S)-3-Hydroxytetradecanoyl-CoA + NAD+  (cytosol)
   Genes: WP_086087737.1 or WP_086088619.1 or WP_086088986.1 or WP_086091359.1

35. 3-hydroxyacyl-CoA dehydrogenase (3-oxotetradecanoyl-CoA), EC 1.1.1.35
   (S)-3-Hydroxytetradecanoyl-CoA + NAD+ -> 3-Oxotetradecanoyl-CoA + H+ + NADH  (cytosol)
   Genes: WP_086086897.1 or WP_086087137.1 or WP_086087737.1

36. Acetyl-CoA C-acyltransferase (tetradecanoyl-CoA) (r), EC 2.3.1.9
   Acetyl-CoA + Tetradecanoyl-CoA (n-C14:0CoA) <-> 3-Oxohexadecanoyl-CoA + CoA  (cytosol)
   Genes: WP_086087033.1 or WP_086087136.1

37. 3-hydroxyacyl-CoA dehydrogenase (3-oxohexadecanoyl-CoA), EC 1.1.1.35
   3-Oxohexadecanoyl-CoA + H+ + NADH <-> (S)-3-Hydroxyhexadecanoyl-CoA + NAD+  (cytosol)
   Genes: WP_086087737.1 or WP_086088619.1 or WP_086088986.1 or WP_086091359.1

38. 3-hydroxyacyl-CoA dehydrogenase (3-oxohexadecanoyl-CoA), EC 1.1.1.35
   (S)-3-Hydroxyhexadecanoyl-CoA + NAD+ -> 3-Oxohexadecanoyl-CoA + H+ + NADH  (cytosol)
   Genes: WP_086086897.1 or WP_086087137.1 or WP_086087737.1

39. Acetyl-CoA acyltransferase (hexadecanoyl-CoA), (r)
   3-Oxooctadecanoyl-CoA + CoA <-> Acetyl-CoA + Palmitoyl-CoA (n-C16:0CoA)  (cytosol)
   Genes: WP_086087033.1 or WP_086087136.1

40. Acetyl-CoA carboxylase, EC 6.4.1.2
   Acetyl-CoA + ATP + Bicarbonate -> ADP + H+ + Malonyl-CoA + Phosphate  (cytosol)
   Genes: WP_086090426.1 and WP_086091331.1 and WP_086091346.1 and WP_086091651.1

41. Malonyl-CoA-ACP transacylase, EC 2.3.1.86
   Acyl carrier protein + Malonyl-CoA <-> CoA + Malonyl-[acyl-carrier protein]  (cytosol)
   Genes: WP_086090568.1 or (WP_086090566.1 and WP_086090568.1)

42. Fatty acid biosynthesis (n-C12:0)
   Acetoacetyl-ACP + 14 H+ + 4 Malonyl-[acyl-carrier protein] + 10 NADPH -> 4 Acyl carrier protein + 4 CO2 + Dodecanoyl-ACP (n-C12:0ACP) + 5 H2O + 10 NADP+  (cytosol)
   Genes: (WP_086087630.1 and WP_086087631.1 and WP_086087633.1 and WP_086091669.1) or (WP_086087630.1 and WP_086087633.1 and WP_086090564.1 and WP_086091669.1)

43. Acetyl-CoA ACP transacylase, EC 2.3.1.86
   Acyl carrier protein + Acetyl-CoA <-> Acetyl-ACP + CoA  (cytosol)
   Genes: WP_086087631.1 or WP_086089958.1 or WP_086090564.1 or WP_086091601.1 or (WP_086089958.1 and WP_086090566.1)

44. Beta-ketoacyl-ACP synthase, EC 2.3.1.86
   Acetyl-ACP + H+ + Malonyl-[acyl-carrier protein] -> Acyl carrier protein + Acetoacetyl-ACP + CO2  (cytosol)
   Genes: WP_086087631.1 or WP_086089958.1 or WP_086090564.1

45. Fatty acid biosynthesis (n-C14:0)
   Acetoacetyl-ACP + 17 H+ + 5 Malonyl-[acyl-carrier protein] + 12 NADPH -> 5 Acyl carrier protein + 5 CO2 + 6 H2O + Myristoyl-ACP (n-C14:0ACP) + 12 NADP+  (cytosol)
   Genes: (WP_086087630.1 and WP_086087631.1 and WP_086087633.1 and WP_086091669.1) or (WP_086087630.1 and WP_086087633.1 and WP_086090564.1 and WP_086091669.1)

46. Fatty acid biosynthesis (n-C16:0)
   Acetoacetyl-ACP + 20 H+ + 6 Malonyl-[acyl-carrier protein] + 14 NADPH -> 6 Acyl carrier protein + 6 CO2 + 7 H2O + 14 NADP+ + Palmitoyl-ACP (n-C16:0ACP)  (cytosol)
   Genes: (WP_086087630.1 and WP_086087631.1 and WP_086087633.1 and WP_086091669.1) or (WP_086087630.1 and WP_086087633.1 and WP_086090564.1 and WP_086091669.1)

47. 3-hydroxy-myristoyl-ACP synthesis
   Dodecanoyl-ACP (n-C12:0ACP) + 2 H+ + Malonyl-[acyl-carrier protein] + NADPH -> (R)-3-Hydroxytetradecanoyl-[acyl-carrier protein] + Acyl carrier protein + CO2 + NADP+  (cytosol)
   Genes: (WP_086087631.1 and WP_086091669.1) or (WP_086090564.1 and WP_086091669.1)

48. Beta-ketoacyl-ACP synthase (2), EC 2.3.1.180
   Acetyl-CoA + H+ + Malonyl-[acyl-carrier protein] -> Acetoacetyl-ACP + CO2 + CoA  (cytosol)
   Genes: WP_086089958.1 or WP_086090564.1

49. Malonyl-ACP decarboxylase, EC 4.1.1.87
   H+ + Malonyl-[acyl-carrier protein] -> Acetyl-ACP + CO2  (cytosol)
   Genes: WP_086087631.1 or WP_086089958.1 or WP_086090564.1

50. Acetyl-CoA C-acyltransferase (decanoyl-CoA) (r), EC 2.3.1.9
   3-Oxododecanoyl-CoA + CoA -> Acetyl-CoA + Decanoyl-CoA (n-C10:0CoA)  (cytosol)
   Genes: WP_086087033.1 or WP_086087136.1

51. 3-hydroxyacyl-CoA dehydrogenase (3-oxododecanoyl-CoA), EC 1.1.1.35
   3-Oxododecanoyl-CoA + H+ + NADH <-> (S)-3-Hydroxydodecanoyl-CoA + NAD+  (cytosol)
   Genes: WP_086087737.1 or WP_086088619.1 or WP_086088986.1 or WP_086091359.1

52. 3-hydroxyacyl-CoA dehydrogenase (3-oxododecanoyl-CoA), EC 1.1.1.35
   (S)-3-Hydroxydodecanoyl-CoA + NAD+ -> 3-Oxododecanoyl-CoA + H+ + NADH  (cytosol)
   Genes: WP_086086897.1 or WP_086087137.1 or WP_086087737.1

53. 3-hydroxyacyl-CoA dehydrogenase (3-oxooctadecanoyl-CoA), peroxisomal, EC 1.1.1.35
   3-Oxooctadecanoyl-CoA + H+ + NADH <-> (S)-3-Hydroxyoctadecanoyl-CoA + NAD+  (cytosol)
   Genes: WP_086087737.1 or WP_086088619.1 or WP_086088986.1 or WP_086091359.1

54. 3-hydroxyacyl-CoA dehydrogenase (3-oxooctadecanoyl-CoA), EC 1.1.1.35
   (S)-3-Hydroxyoctadecanoyl-CoA + NAD+ -> 3-Oxooctadecanoyl-CoA + H+ + NADH  (cytosol)
   Genes: WP_086086897.1 or WP_086087737.1

Genes: WP_086087033.1, WP_086087136.1, WP_086091159.1, WP_086091327.1, WP_086090426.1, WP_086091331.1, WP_086091346.1, WP_086091651.1, WP_086085981.1, WP_086087773.1, WP_086089939.1, WP_086090797.1, WP_086087631.1, WP_086089958.1, WP_086090564.1, WP_086091601.1, WP_086090566.1, WP_086087630.1, WP_086087633.1, WP_086091669.1, WP_086086897.1, WP_086087772.1, WP_086088038.1, WP_086088045.1, WP_086088178.1, WP_086090455.1, WP_086090607.1, WP_086091591.1, WP_086087187.1, WP_086087622.1, WP_086087737.1, WP_086091485.1, WP_086088993.1, WP_086088619.1, WP_086088986.1, WP_086091359.1, WP_086087137.1, WP_086090624.1, WP_086090568.1

Subsystem: Membrane Lipid Metabolism